# Pyrimidine metabolism - Tenuifilum thalassicum
KEGG pathway ttz00240
Organism: Tenuifilum thalassicum (Prokaryotes > Bacteria > Bacteroidota > Tenuifilum)
Genes are placed on KEGG's reference pathway by orthology. The organism may not use every step.
Class: Metabolism > Nucleotide metabolism

De novo pyrimidine biosynthesis, glutamine (+ PRPP) => UMP (module M00051, complete in this genome)
Step 1: L-Glutamine => Carbamoyl phosphate. 2 ATP + L-Glutamine + HCO3- + H2O <=> 2 ADP + Orthophosphate + L-Glutamate + Carbamoyl phosphate (R00575, EC 6.3.5.5). Catalysed by carbamoyl-phosphate synthase large subunit: carB (FHG85_02335); carbamoyl-phosphate synthase small subunit: carA (FHG85_02330).
Step 2: Carbamoyl phosphate => N-Carbamoyl-L-aspartate. Carbamoyl phosphate + L-Aspartate <=> Orthophosphate + N-Carbamoyl-L-aspartate (R01397, EC 2.1.3.2). Catalysed by aspartate carbamoyltransferase catalytic subunit: pyrB (FHG85_08845); aspartate carbamoyltransferase regulatory subunit: FHG85_08850.
Step 3: N-Carbamoyl-L-aspartate <=> (S)-Dihydroorotate. (S)-Dihydroorotate + H2O <=> N-Carbamoyl-L-aspartate (R01993, EC 3.5.2.3). Catalysed by dihydroorotase: FHG85_02210.
Step 4: (S)-Dihydroorotate <=> Orotate. (S)-Dihydroorotate + Fumarate <=> Orotate + Succinate (R01867, EC 1.3.98.1). Catalysed by dihydroorotate dehydrogenase (fumarate): FHG85_06125, FHG85_08615, FHG85_09540. Alternatively: (S)-Dihydroorotate + Quinone <=> Orotate + Hydroquinone (R01868, EC 1.3.5.2). Catalysed by dihydroorotate dehydrogenase: FHG85_06860.
Step 5: Orotate + 5-Phospho-alpha-D-ribose 1-diphosphate <=> Orotidine 5'-phosphate. Orotidine 5'-phosphate + Diphosphate <=> Orotate + 5-Phospho-alpha-D-ribose 1-diphosphate (R01870, EC 2.4.2.10). Catalysed by orotate phosphoribosyltransferase: FHG85_02640.
Step 6: Orotidine 5'-phosphate => UMP. Orotidine 5'-phosphate <=> UMP + CO2 (R00965, EC 4.1.1.23). Catalysed by orotidine-5'-phosphate decarboxylase: pyrF (FHG85_10320).

Pyrimidine ribonucleotide biosynthesis, UMP => UDP/UTP,CDP/CTP (module M00052, complete in this genome)
Step 1: UMP <=> UDP. ATP + UMP <=> ADP + UDP (R00158, EC 2.7.4.22). Catalysed by uridylate kinase: FHG85_01440.
Step 2: UDP <=> UTP. ATP + UDP <=> ADP + UTP (R00156, EC 2.7.4.6). Catalysed by nucleoside-diphosphate kinase: FHG85_05785.
Step 3: UTP => CTP. ATP + UTP + Ammonia <=> ADP + Orthophosphate + CTP (R00571, EC 6.3.4.2). Catalysed by CTP synthase: FHG85_05310. Alternatively: ATP + UTP + L-Glutamine + H2O <=> ADP + Orthophosphate + CTP + L-Glutamate (R00573, EC 6.3.4.2). Catalysed by CTP synthase: FHG85_05310.
Step 4: CTP <=> CDP. ATP + CDP <=> ADP + CTP (R00570, EC 2.7.4.6). Catalysed by nucleoside-diphosphate kinase: FHG85_05785.

Pyrimidine deoxyribonucleotide biosynthesis, UDP => dTTP (module M00938, partly present)
Step 1: UDP => dUDP. dUDP + Thioredoxin disulfide + H2O <=> Thioredoxin + UDP (R02018, EC 1.17.4.1). Catalysed by ribonucleoside-diphosphate reductase alpha chain: FHG85_11880.
Step 2: dUDP <=> dUTP. ATP + dUDP <=> ADP + dUTP (R02331, EC 2.7.4.6). Catalysed by nucleoside-diphosphate kinase: FHG85_05785.
Step 3: dUTP => dUMP. dUTP + H2O <=> dUMP + Diphosphate (R02100, EC 3.6.1.23). Catalysed by dUTP diphosphatase: FHG85_00025.
Step 4: dUMP => dTMP. dUMP + 5,10-Methylenetetrahydrofolate <=> Dihydrofolate + dTMP (R02101, EC 2.1.1.45). Catalysed by thymidylate synthase: FHG85_01775.
Step 5: dTMP => dTDP. ATP + dTMP <=> ADP + dTDP (R02094, EC 2.7.4.9). Catalysed by dTMP kinase: tmk (FHG85_05430).
Step 6: dTDP <=> dTTP. ATP + dTDP <=> ADP + dTTP (R02093, EC 2.7.4.6). Catalysed by nucleoside-diphosphate kinase: FHG85_05785.

Deoxyribonucleotide biosynthesis, ADP/GDP/CDP/UDP => dATP/dGTP/dCTP/dUTP (module M00053, partly present)
Step 1: ADP => dADP. dADP + Thioredoxin disulfide + H2O <=> Thioredoxin + ADP (R02017, EC 1.17.4.1). Catalysed by ribonucleoside-diphosphate reductase alpha chain: FHG85_11880.
Step 2: dADP => dATP. ATP + dADP <=> ADP + dATP (R01137, EC 2.7.4.6). Catalysed by nucleoside-diphosphate kinase: FHG85_05785.
Step 3: New starting compound: GDP => dGDP. dGDP + Thioredoxin disulfide + H2O <=> GDP + Thioredoxin (R02019, EC 1.17.4.1). Catalysed by ribonucleoside-diphosphate reductase alpha chain: FHG85_11880.
Step 4: dGDP => dGTP. ATP + dGDP <=> ADP + dGTP (R01857, EC 2.7.4.6). Catalysed by nucleoside-diphosphate kinase: FHG85_05785.
Step 5: New starting compound: CDP => dCDP. dCDP + Thioredoxin disulfide + H2O <=> Thioredoxin + CDP (R02024, EC 1.17.4.1). Catalysed by ribonucleoside-diphosphate reductase alpha chain: FHG85_11880.
Step 6: dCDP <=> dCTP. ATP + dCDP <=> ADP + dCTP (R02326, EC 2.7.4.6). Catalysed by nucleoside-diphosphate kinase: FHG85_05785.
Step 7: New starting compound: UDP => dUDP. Reaction R02018 (FHG85_11880), as in step 1 of module M00938.
Step 8: dUDP <=> dUTP. Reaction R02331 (FHG85_05785), as in step 2 of module M00938.

Further reactions
- 5,6-Dihydrouracil <=> 3-Ureidopropionate. 5,6-Dihydrouracil + H2O <=> 3-Ureidopropionate (R02269, EC 3.5.2.2). Catalysed by dihydropyrimidinase: hydA (FHG85_06320).
- (R)-5,6-Dihydrothymine <=> (R)-3-Ureidoisobutyrate. (R)-5,6-Dihydrothymine + H2O <=> (R)-3-Ureidoisobutyrate (R03055, EC 3.5.2.2). Catalysed by dihydropyrimidinase: hydA.
- 3-Oxopropanoate => 3-Hydroxypropanoate. 3-Hydroxypropanoate + NADP+ <=> 3-Oxopropanoate + NADPH + H+ (R09289, EC 1.1.1.-). Catalysed by 3-hydroxy acid dehydrogenase / malonic semialdehyde reductase: FHG85_04305.
- Uracil => UMP. UMP + Diphosphate <=> Uracil + 5-Phospho-alpha-D-ribose 1-diphosphate (R00966, EC 2.4.2.9). Catalysed by uracil phosphoribosyltransferase: FHG85_00170.
- UMP => Uridine. UMP + H2O <=> Uridine + Orthophosphate (R00963, EC 3.1.3.5). Catalysed by 5'/3'-nucleotidase: surE (FHG85_07860).
- Uridine => UMP. ATP + Uridine <=> ADP + UMP (R00964, EC 2.7.1.48). Catalysed by uridine kinase: FHG85_01555, FHG85_01620.
- Uridine => UMP. UTP + Uridine <=> UDP + UMP (R00967). Catalysed by uridine kinase: FHG85_01555, FHG85_01620.
- Uridine => UMP. GTP + Uridine <=> GDP + UMP (R00968, EC 2.7.1.48). Catalysed by uridine kinase: FHG85_01555, FHG85_01620.
- Uridine => UMP. ITP + Uridine <=> IDP + UMP (R00970). Catalysed by uridine kinase: FHG85_01555, FHG85_01620.
- Uridine <=> Uracil. Uridine + Orthophosphate <=> Uracil + alpha-D-Ribose 1-phosphate (R01876, EC 2.4.2.2, 2.4.2.3). Catalysed by uridine phosphorylase: FHG85_05560; purine/pyrimidine-nucleoside phosphorylase: FHG85_09700.
- Uridine => UMP. dGTP + Uridine <=> dGDP + UMP (R01880). Catalysed by uridine kinase: FHG85_01555, FHG85_01620.
- Uridine => UMP. dTTP + Uridine <=> dTDP + UMP (R02097). Catalysed by uridine kinase: FHG85_01555, FHG85_01620.
- Uridine => UMP. dCTP + Uridine <=> dCDP + UMP (R02327). Catalysed by uridine kinase: FHG85_01555, FHG85_01620.
- Uridine => UMP. dUTP + Uridine <=> dUDP + UMP (R02332). Catalysed by uridine kinase: FHG85_01555, FHG85_01620.
- dUMP => dUDP. ATP + dUMP <=> ADP + dUDP (R02098, EC 2.7.4.9). Catalysed by dTMP kinase: tmk.
- dUMP => Deoxyuridine. dUMP + H2O <=> Deoxyuridine + Orthophosphate (R02102, EC 3.1.3.5). Catalysed by 5'/3'-nucleotidase: surE.
- Deoxyuridine => dUMP. ATP + Deoxyuridine <=> ADP + dUMP (R02099, EC 2.7.1.21). Catalysed by thymidine kinase: FHG85_02860.
- Deoxyuridine <=> Uracil. Deoxyuridine + Orthophosphate <=> Uracil + 2-Deoxy-D-ribose 1-phosphate (R02484, EC 2.4.2.3). Catalysed by uridine phosphorylase: FHG85_05560.
- dTMP => Thymidine. dTMP + H2O <=> Thymidine + Orthophosphate (R01569, EC 3.1.3.5). Catalysed by 5'/3'-nucleotidase: surE.
- Thymidine => dTMP. ATP + Thymidine <=> ADP + dTMP (R01567, EC 2.7.1.21). Catalysed by thymidine kinase: FHG85_02860.
- Thymidine <=> Thymine + 2-Deoxy-D-ribose 1-phosphate. Thymidine + Orthophosphate <=> Thymine + 2-Deoxy-D-ribose 1-phosphate (R01570, EC 2.4.2.2). Catalysed by purine/pyrimidine-nucleoside phosphorylase: FHG85_09700.
- dTTP => dTMP. dTTP + H2O <=> dTMP + Diphosphate (R11323, EC 3.6.1.-). Catalysed by nucleoside triphosphate pyrophosphatase: maf (FHG85_09265).
- UTP => UMP. UTP + H2O <=> UMP + Diphosphate (R00662, EC 3.6.1.-). Catalysed by nucleoside triphosphate pyrophosphatase: maf.
- UTP => dUTP. UTP + Formate <=> dUTP + CO2 + H2O (R11635, EC 1.1.98.6). Catalysed by ribonucleoside-triphosphate reductase (formate): FHG85_04520.
- CTP => CMP. CTP + H2O <=> CMP + Diphosphate (R00515, EC 3.6.1.-). Catalysed by nucleoside triphosphate pyrophosphatase: maf.
- Cytosine <=> Cytidine. Cytidine + Orthophosphate <=> Cytosine + alpha-D-Ribose 1-phosphate (R02296, EC 2.4.2.2). Catalysed by purine/pyrimidine-nucleoside phosphorylase: FHG85_09700.
- Cytidine => CMP. ATP + Cytidine <=> ADP + CMP (R00513, EC 2.7.1.48). Catalysed by uridine kinase: FHG85_01555, FHG85_01620.
- CMP => Cytidine. CMP + H2O <=> Cytidine + Orthophosphate (R00511, EC 3.1.3.5). Catalysed by 5'/3'-nucleotidase: surE.
- Cytidine => CMP. UTP + Cytidine <=> UDP + CMP (R00516). Catalysed by uridine kinase: FHG85_01555, FHG85_01620.
- CMP <=> CDP. ATP + CMP <=> ADP + CDP (R00512, EC 2.7.4.25). Catalysed by CMP/dCMP kinase: FHG85_11950.
- dCMP => dUMP. dCMP + H2O <=> dUMP + Ammonia (R01663, EC 3.5.4.12). Catalysed by dCMP deaminase: FHG85_12645.
- dCMP => Deoxycytidine. dCMP + H2O <=> Deoxycytidine + Orthophosphate (R01664, EC 3.1.3.5). Catalysed by 5'/3'-nucleotidase: surE.
- Deoxycytidine => dCMP. ATP + Deoxycytidine <=> ADP + dCMP (R01666, EC 2.7.1.74). Catalysed by deoxyadenosine/deoxycytidine kinase: FHG85_12235.
- dCMP <=> dCDP. ATP + dCMP <=> ADP + dCDP (R01665, EC 2.7.4.25). Catalysed by CMP/dCMP kinase: FHG85_11950.
- 2'-Deoxy-5-hydroxymethylcytidine-5'-diphosphate => 2'-Deoxy-5-hydroxymethylcytidine-5'-triphosphate. 2'-Deoxy-5-hydroxymethylcytidine-5'-diphosphate + ATP <=> 2'-Deoxy-5-hydroxymethylcytidine-5'-triphosphate + ADP (R00139, EC 2.7.4.6). Catalysed by nucleoside-diphosphate kinase: FHG85_05785.
- Deoxycytidine => Deoxyuridine. Deoxycytidine + H2O <=> Deoxyuridine + Ammonia (R02485, EC 3.5.4.5). Catalysed by cytidine deaminase: cdd (FHG85_09985).
- Cytidine => CMP. GTP + Cytidine <=> GDP + CMP (R00517, EC 2.7.1.48). Catalysed by uridine kinase: FHG85_01555, FHG85_01620.
- Cytidine => CMP. dATP + Cytidine <=> dADP + CMP (R01548). Catalysed by uridine kinase: FHG85_01555, FHG85_01620.
- Cytidine => Uridine. Cytidine + H2O <=> Uridine + Ammonia (R01878, EC 3.5.4.5). Catalysed by cytidine deaminase: cdd.
- Cytidine => CMP. dGTP + Cytidine <=> dGDP + CMP (R02091). Catalysed by uridine kinase: FHG85_01555, FHG85_01620.
- Cytidine => CMP. dCTP + Cytidine <=> dCDP + CMP (R02371). Catalysed by uridine kinase: FHG85_01555, FHG85_01620.
- Cytidine => CMP. dUTP + Cytidine <=> dUDP + CMP (R02372). Catalysed by uridine kinase: FHG85_01555, FHG85_01620.
- CTP => dCTP. CTP + Formate <=> dCTP + CO2 + H2O (R11636, EC 1.1.98.6). Catalysed by ribonucleoside-triphosphate reductase (formate): FHG85_04520.
- 2',3'-Cyclic UMP => 3'-UMP. 2',3'-Cyclic UMP + H2O <=> 3'-UMP (R03538, EC 3.1.4.16). Catalysed by 2',3'-cyclic-nucleotide 2'-phosphodiesterase / 3'-nucleotidase: FHG85_04970.
- 3'-UMP => Uridine. 3'-UMP + H2O <=> Uridine + Orthophosphate (R01877, EC 3.1.3.6). Catalysed by 2',3'-cyclic-nucleotide 2'-phosphodiesterase / 3'-nucleotidase: FHG85_04970; 5'/3'-nucleotidase: surE.
- 2',3'-Cyclic CMP => 3'-CMP. 2',3'-Cyclic CMP + H2O <=> 3'-CMP (R03929, EC 3.1.4.16). Catalysed by 2',3'-cyclic-nucleotide 2'-phosphodiesterase / 3'-nucleotidase: FHG85_04970.
- 3'-CMP => Cytidine. 3'-CMP + H2O <=> Cytidine + Orthophosphate (R02370, EC 3.1.3.6). Catalysed by 2',3'-cyclic-nucleotide 2'-phosphodiesterase / 3'-nucleotidase: FHG85_04970; 5'/3'-nucleotidase: surE.

Modules complete in this genome
- De novo pyrimidine biosynthesis, glutamine (+ PRPP) => UMP (M00051)
- Pyrimidine ribonucleotide biosynthesis, UMP => UDP/UTP,CDP/CTP (M00052)
